A KEGG organism pathway
Organism: Staphylococcus carnosus subsp. carnosus (Prokaryotes > Bacteria > Bacilli > Staphylococcus)
The steps and any description are KEGG's general ones. This genome's genes are matched to them by orthology.

## Reaction sequence 1
Step 1: D-Fructose 6-phosphate => D-Glucosamine 6-phosphate. L-Glutamine + D-Fructose 6-phosphate <=> L-Glutamate + D-Glucosamine 6-phosphate (R00768, EC 2.6.1.16). Catalysed by glutamine---fructose-6-phosphate transaminase (isomerizing): glmS (SCA_1657).
Step 2: D-Glucosamine 6-phosphate <=> alpha-D-Glucosamine 1-phosphate. alpha-D-Glucosamine 1-phosphate <=> D-Glucosamine 6-phosphate (R02060, EC 5.4.2.10). Catalysed by phosphoglucosamine mutase: glmM (SCA_1663).
Step 3: alpha-D-Glucosamine 1-phosphate => N-Acetyl-alpha-D-glucosamine 1-phosphate. Acetyl-CoA + alpha-D-Glucosamine 1-phosphate <=> CoA + N-Acetyl-alpha-D-glucosamine 1-phosphate (R05332, EC 2.3.1.157). Catalysed by bifunctional UDP-N-acetylglucosamine pyrophosphorylase / glucosamine-1-phosphate N-acetyltransferase: gcaD (SCA_0149).
Step 4: N-Acetyl-alpha-D-glucosamine 1-phosphate => UDP-N-acetyl-alpha-D-glucosamine. UTP + N-Acetyl-alpha-D-glucosamine 1-phosphate <=> Diphosphate + UDP-N-acetyl-alpha-D-glucosamine (R00416, EC 2.7.7.23). Catalysed by bifunctional UDP-N-acetylglucosamine pyrophosphorylase / glucosamine-1-phosphate N-acetyltransferase: gcaD.
Step 5: UDP-N-acetyl-alpha-D-glucosamine => UDP-N-acetyl-3-(1-carboxyvinyl)-D-glucosamine. Phosphoenolpyruvate + UDP-N-acetyl-alpha-D-glucosamine <=> UDP-N-acetyl-3-(1-carboxyvinyl)-D-glucosamine + Orthophosphate (R00660, EC 2.5.1.7). Catalysed by UDP-N-acetylglucosamine 1-carboxyvinyltransferase: murA2 (SCA_1627), murA (SCA_1603).
Step 6: UDP-N-acetyl-3-(1-carboxyvinyl)-D-glucosamine => UDP-N-acetylmuramate. UDP-N-acetylmuramate + NAD+ <=> UDP-N-acetyl-3-(1-carboxyvinyl)-D-glucosamine + NADH + H+ (R03191, EC 1.3.1.98). Catalysed by UDP-N-acetylmuramate dehydrogenase: murB (SCA_0386). Alternatively: UDP-N-acetylmuramate + NADP+ <=> UDP-N-acetyl-3-(1-carboxyvinyl)-D-glucosamine + NADPH + H+ (R03192, EC 1.3.1.98). Catalysed by UDP-N-acetylmuramate dehydrogenase: murB.

## Reaction sequence 2
Step 1: alpha-D-Glucose => alpha-D-Glucose 6-phosphate. ATP + alpha-D-Glucose <=> ADP + alpha-D-Glucose 6-phosphate (R01786, EC 2.7.1.2). Catalysed by glucokinase: glcA (SCA_1169).
Step 2: alpha-D-Glucose 6-phosphate <=> D-Glucose 1-phosphate. D-Glucose 1-phosphate <=> alpha-D-Glucose 6-phosphate (R00959, EC 5.4.2.2). Catalysed by phosphoglucomutase: SCA_0664.
Step 3: D-Glucose 1-phosphate <=> UDP-glucose. UTP + D-Glucose 1-phosphate <=> Diphosphate + UDP-glucose (R00289, EC 2.7.7.9). Catalysed by UTP--glucose-1-phosphate uridylyltransferase: gtaB (SCA_2025), SCA_2180, SCA_2179.

## Reaction sequence 3
Step 1: alpha-D-Galactose => alpha-D-Galactose 1-phosphate. ATP + alpha-D-Galactose <=> ADP + alpha-D-Galactose 1-phosphate (R01092, EC 2.7.1.6). Catalysed by galactokinase: galK (SCA_1771).
Step 2: alpha-D-Galactose 1-phosphate <=> UDP-alpha-D-galactose. UDP-glucose + alpha-D-Galactose 1-phosphate <=> D-Glucose 1-phosphate + UDP-alpha-D-galactose (R00955, EC 2.7.7.12). Catalysed by UDPglucose--hexose-1-phosphate uridylyltransferase: galT (SCA_1769).

## Further reactions
D-Fructose 6-phosphate <=> D-Mannose 6-phosphate. D-Mannose 6-phosphate <=> D-Fructose 6-phosphate (R00772, EC 5.3.1.8). Catalysed by mannose-6-phosphate isomerase: pmi (SCA_2439), SCA_1648.
UDP-glucuronate <=> UDP-D-galacturonate (R01385, EC 5.1.3.6). Catalysed by UDP-glucuronate 4-epimerase: capI (SCA_2349).
UDP-glucose <=> UDP-alpha-D-galactose (R00291, EC 5.1.3.2). Catalysed by UDP-glucose 4-epimerase: SCA_2065, galE (SCA_1770), SCA_2099, SCA_2158.
D-Glucosamine 6-phosphate => D-Fructose 6-phosphate. D-Glucosamine 6-phosphate + H2O <=> D-Fructose 6-phosphate + Ammonia (R00765, EC 3.5.99.6). Catalysed by glucosamine-6-phosphate deaminase: nagB (SCA_2393), nagB (SCA_0227).
UDP-N-acetyl-alpha-D-glucosamine <=> UDP-N-acetyl-D-mannosamine (R00420, EC 5.1.3.14). Catalysed by UDP-N-acetylglucosamine 2-epimerase (non-hydrolysing): mnaA (SCA_1614).
N-Acetyl-D-mannosamine 6-phosphate <=> N-Acetyl-D-glucosamine 6-phosphate. N-Acetyl-D-glucosamine 6-phosphate <=> N-Acetyl-D-mannosamine 6-phosphate (R02087, EC 5.1.3.9). Catalysed by N-acylglucosamine-6-phosphate 2-epimerase: SCA_2392.
N-Acetyl-D-glucosamine 6-phosphate => D-Glucosamine 6-phosphate. N-Acetyl-D-glucosamine 6-phosphate + H2O <=> D-Glucosamine 6-phosphate + Acetate (R02059, EC 3.5.1.25). Catalysed by N-acetylglucosamine-6-phosphate deacetylase: nagA (SCA_2068).
N-Acetyl-D-glucosamine => N-Acetyl-D-glucosamine 6-phosphate. Protein N(pi)-phospho-L-histidine + N-Acetyl-D-glucosamine <=> Protein histidine + N-Acetyl-D-glucosamine 6-phosphate (R05199, EC 2.7.1.193). Catalysed by sugar PTS system EIIA component: crr (SCA_1066); N-acetylglucosamine PTS system EIICBA or EIICB component: SCA_1332.
N-Acetylmuramic acid 6-phosphate <=> N-Acetyl-D-glucosamine 6-phosphate. (R)-Lactate + N-Acetyl-D-glucosamine 6-phosphate <=> N-Acetylmuramic acid 6-phosphate + H2O (R08555, EC 4.2.1.126). Catalysed by N-acetylmuramic acid 6-phosphate etherase: SCA_2139.
N-Acetylmuramate => N-Acetylmuramic acid 6-phosphate. N-Acetylmuramate + Protein N(pi)-phospho-L-histidine <=> N-Acetylmuramic acid 6-phosphate + Protein histidine (R08559, EC 2.7.1.192). Catalysed by sugar PTS system EIIA component: crr.
alpha-D-Glucose 6-phosphate <=> beta-D-Fructose 6-phosphate (R02740, EC 5.3.1.9). Catalysed by glucose-6-phosphate isomerase: pgiA (SCA_0570).
alpha-D-Glucose 6-phosphate <=> D-Fructose 6-phosphate (R13199, EC 5.3.1.9). Catalysed by glucose-6-phosphate isomerase: pgiA.
D-Fructose => D-Fructose 6-phosphate. ATP + D-Fructose <=> ADP + D-Fructose 6-phosphate (R00760, EC 2.7.1.4). Catalysed by fructokinase: SCA_2175.
D-Glucose => alpha-D-Glucose 6-phosphate. Protein N(pi)-phospho-L-histidine + D-Glucose <=> Protein histidine + alpha-D-Glucose 6-phosphate (R02738, EC 2.7.1.199). Catalysed by sugar PTS system EIIA component: crr; glucose PTS system EIICBA or EIICB component: glcA (SCA_0999), glcB (SCA_1000).

## Other genes on the map
nanA (SCA_2389): N-acetylneuraminate lyase subunit [K01639; EC 4.1.3.3]
capL (SCA_2348): capsular polysaccharide biosynthesis protein CapL [K02474; EC 1.1.1.136, 1.1.1.-]

The pathway described above: Amino sugar and nucleotide sugar metabolism - Staphylococcus carnosus subsp. carnosus
KEGG pathway sca00520
Class: Metabolism > Glycan biosynthesis and metabolism

## Modules complete in this genome
UDP-Glc biosynthesis, Glc => UDP-Glc (M00549)
UDP-Gal biosynthesis, Gal => UDP-Gal (M00554)
UDP-GlcNAc biosynthesis, prokaryotes, Fru-6P => UDP-GlcNAc (M00909)
UDP-MurNAc biosynthesis, Fru-6P => UDP-MurNAc (M00995)
